L-proline biosynthesis in Affinibrenneria salicis

Class: Amino-acid biosynthesis. Proteins placed by automatic annotation (unreviewed entries).

Sub-pathway: L-glutamate 5-semialdehyde from L-glutamate
Step 1 of 2: glutamate 5-kinase (EC 2.7.2.11). Genes: proB (FJU30_00040, A0A5J5G7Z0)
  L-glutamate + ATP = L-glutamyl 5-phosphate + ADP [RHEA:14877]
Step 2 of 2: glutamate-5-semialdehyde dehydrogenase (EC 1.2.1.41). Genes: proA (FJU30_00035, A0A5J5G848)
  L-glutamate 5-semialdehyde + phosphate + NADP(+) = L-glutamyl 5-phosphate + NADPH + H(+) [RHEA:19541]

Sub-pathway: L-proline from L-glutamate 5-semialdehyde
Step 1 of 1: pyrroline-5-carboxylate reductase (EC 1.5.1.2). Genes: proC (FJU30_15910, A0A5J5FY10), proC (FJU30_00060, A0A5J5G725)
  L-proline + NAD(+) = (S)-1-pyrroline-5-carboxylate + NADH + 2 H(+) [RHEA:14105]
  L-proline + NADP(+) = (S)-1-pyrroline-5-carboxylate + NADPH + 2 H(+) [RHEA:14109]
Step 1 of 1: pyrroline-5-carboxylate reductase (EC 1.5.1.2). Genes: proC (FJU30_18495, A0A5J5FWF4)
  L-proline + NADP(+) = (S)-1-pyrroline-5-carboxylate + NADPH + 2 H(+) [RHEA:14109]
  L-proline + NAD(+) = (S)-1-pyrroline-5-carboxylate + NADH + 2 H(+) [RHEA:14105]
